MapMan bin: DNA damage response > base excision repair (BER) > sugar-phosphate backbone cleavage > apurinic/apyrimidinic endonuclease *(APE2)
Species: Solanum tuberosum
Database: MapMan bin assignment (Mercator4 v7, UniTato)
Identifier: 13.6.2.2
Parent bin: DNA damage response > base excision repair (BER) > sugar-phosphate backbone cleavage

Genes assigned to this bin (1):
- Soltu.DM.03G003700
